Purine nucleoside salvage in Mycolicibacterium insubricum

Class: Purine metabolism. Proteins placed by automatic annotation (unreviewed entries).

Member: purine-nucleoside phosphorylase (EC 2.4.2.1). Genes: BST26_11490 (A0A1X0DCT8)
  a purine 2'-deoxy-D-ribonucleoside + phosphate = a purine nucleobase + 2-deoxy-alpha-D-ribose 1-phosphate [RHEA:36431]
